Enzyme classification > EC_5 isomerases
Cenchrus purpureus, MapMan bin assignment (PLAZA 5.0)

Identifier: 50.5
Parent bin: Enzyme classification
Child terms with annotated genes: Enzyme classification > EC_5 isomerases > EC_5.1 racemase or epimerase (2); Enzyme classification > EC_5 isomerases > EC_5.2 cis-trans-isomerase (9); Enzyme classification > EC_5 isomerases > EC_5.3 intramolecular oxidoreductase (7); Enzyme classification > EC_5 isomerases > EC_5.4 intramolecular transferase (25); Enzyme classification > EC_5 isomerases > EC_5.5 intramolecular lyase (2)

Enzyme classification > EC_5 isomerases > EC_5.1 racemase or epimerase (2):
GWHGAORA054626, GWHGAORA054640

Enzyme classification > EC_5 isomerases > EC_5.2 cis-trans-isomerase (9):
GWHGAORA037347, GWHGAORA020154, GWHGAORA025546, GWHGAORA061055, GWHGAORA001191, GWHGAORA043420, GWHGAORA042041, GWHGAORA001135, GWHGAORA005731

Enzyme classification > EC_5 isomerases > EC_5.3 intramolecular oxidoreductase (7):
- GWHGAORA024003
- GWHGAORA015514
- GWHGAORA005978
- GWHGAORA064996
- GWHGAORA022940
- GWHGAORA015503
- GWHGAORA049899

Enzyme classification > EC_5 isomerases > EC_5.4 intramolecular transferase (25):
- GWHGAORA018047
- GWHGAORA018061
- GWHGAORA022357
- GWHGAORA023266
- GWHGAORA023274
- GWHGAORA023275
- GWHGAORA023276
- GWHGAORA023278
- GWHGAORA027399
- GWHGAORA027489
- GWHGAORA031168
- GWHGAORA031177
- GWHGAORA044004
- GWHGAORA045258
- GWHGAORA051219
- GWHGAORA051241
- GWHGAORA053632
- GWHGAORA055836
- GWHGAORA060669
- GWHGAORA060694
- GWHGAORA061416
- GWHGAORA061417
- GWHGAORA061418
- GWHGAORA061419
- GWHGAORA061423

Enzyme classification > EC_5 isomerases > EC_5.5 intramolecular lyase (2):
- GWHGAORA020262
- GWHGAORA026585
